S-adenosylmethioninamine biosynthesis in Physcomitrium patens

Class: Amine and polyamine biosynthesis. Proteins placed by automatic annotation (unreviewed entries).

Sub-pathway: S-adenosylmethioninamine from S-adenosyl-L-methionine
Step 1 of 1: adenosylmethionine decarboxylase (EC 4.1.1.50). Genes: LOC112273469 (A9T961), LOC112292569 (A9TCZ9), Pp3c23_21570 (A9TVF2), LOC112292822 (A0A2K1JDM4), LOC112286818 (A0A2K1K2W1), LOC112286413 (A0A7I4EH52)
  S-adenosyl-L-methionine + H(+) = S-adenosyl 3-(methylsulfanyl)propylamine + CO2 [RHEA:15981]
